LPS core biosynthesis in Meridianimarinicoccus roseus

Class: Bacterial outer membrane biogenesis. Proteins placed by automatic annotation (unreviewed entries).

Member: lipid IVA 3-deoxy-D-manno-octulosonic acid transferase (EC 2.4.99.12). Genes: DKT77_09685 (A0A2V2LI41)
  lipid IVA (E. coli) + CMP-3-deoxy-beta-D-manno-octulosonate = alpha-Kdo-(2->6)-lipid IVA (E. coli) + CMP + H(+) [RHEA:28066]
